Organism: Mus musculus (translated from human by orthology)
Evidence: text mining, prediction, high-throughput screens or automatic expansion of pathway diagrams; not curated as such by hand

Text-mined or predicted regulation:
1. Transcription factors without a cited paper, each regulates transcription of [this gene product]: Cebpa, Egr1, Ets1, Hnf4a, Stat1, Tfap2c [PAZAR, DoRothEA confidence D]; Glyr1, Smad5 [ReMap, DoRothEA confidence D]; Usf1, Yy1 [ENCODE-proximal]

Target: Znf207
Identifier: Q9JMD0
Protein name: BUB3-interacting and GLEBS motif-containing protein ZNF207